One subsystem of EMBL GEMs Flavobacterium saccharophilum DSM 1811, a genome-scale metabolic model of Flavobacterium saccharophilum DSM 1811: 9 reactions and 13 genes.
The model file names no subsystems; reactions are grouped by the subsystem or pathway that their identifiers have in BiGG, VMH, KEGG or MetaCyc, so a group may be only a fragment of its pathway.

- L-Alanine ⇌ D-Alanine in the cytosol. Alanine racemase (EC 5.1.1.1), encoded by WP_072969769.1 or WP_072970263.1.
- D-Alanine + FAD + H2O → FADH2 + Ammonium + Pyruvate in the cytosol. D-Amino acid dehydrogenase (EC 1.4.99.1), encoded by WP_072974570.1.
- 2-Oxoglutarate + L-Alanine ⇌ L-Glutamate + Pyruvate in the cytosol. L-alanine transaminase (EC 2.6.1.2), encoded by WP_072969675.1 or WP_072975700.1.
- 2-Oxoglutarate + L-Aspartate ⇌ L-Glutamate + Oxaloacetate in the cytosol. Aspartate transaminase (EC 2.6.1.1), encoded by WP_072969675.1 or WP_072973228.1 or WP_072975362.1 or WP_072975700.1.
- L-Asparagine + H2O → L-Aspartate + Ammonium in the periplasm. L-asparaginase (EC 3.5.1.38), encoded by WP_072970225.1 or WP_072972759.1.
- L-Asparagine + H2O → L-Aspartate + Ammonium in the cytosol. L-asparaginase (EC 3.5.1.38), encoded by WP_072970225.1 or WP_072972759.1 or WP_072973939.1.
- L-Aspartate + ATP + L-Glutamine + H2O → AMP + L-Asparagine + L-Glutamate + H+ + Diphosphate in the cytosol. Asparagine synthase (glutamine-hydrolysing) (EC 6.3.5.4), encoded by WP_072975723.1 or WP_072975724.1.
- L-Aspartate + ATP + Ammonium → AMP + L-Asparagine + H+ + Diphosphate in the cytosol. Asparagine synthetase (EC 6.3.1.1), encoded by WP_072972759.1.
- L-Aspartate → Fumarate + Ammonium in the cytosol. L-aspartase (EC 4.3.1.1), encoded by WP_072972761.1.

Subsystem: Alanine and Aspartate Metabolism